AMP biosynthesis via salvage pathway in Aminivibrio pyruvatiphilus

Class: Purine metabolism. Proteins placed by automatic annotation (unreviewed entries).

Sub-pathway: AMP from ADP
Step 1 of 1: adenylate kinase (EC 2.7.4.3). Genes: adk (C8D99_11476, A0A4R8M2L3)
  AMP + ATP = 2 ADP [RHEA:12973]
